# Predicted complex GPR35-KTI12-SELENOT-TMPPE and others
Organism: Homo sapiens
Complex Portal accession: CPX-20466

Components:
1. TP53I11 (Tumor protein p53-inducible protein 11, UniProt O14683)
2. SELENOT (Thioredoxin reductase-like selenoprotein T, UniProt P62341)
3. TMPPE (Transmembrane protein with metallophosphoesterase domain, UniProt Q6ZT21)
4. KTI12 (Protein KTI12 homolog, UniProt Q96EK9)
5. GPR35 (G protein-coupled receptor 35, UniProt Q9HC97)

hu.MAP: huMAP3_02869.1
Evidence: machine learning method evidence used in automatic assertion (ECO:0008004)